Organism: Lupinus albus
Source: MapMan bin assignment (PLAZA 5.0)

Genes assigned to this bin (4):
Lalb_Chr02g0158121, Lalb_Chr20g0119651, Lalb_Chr18g0057501, Lalb_Chr15g0088361

MapMan bin: Vesicle trafficking > post-Golgi trafficking > vesicle tethering > RAB-GTPase activities > B-class RAB GTPase
Identifier: 22.3.4.1.2
Parent bin: Vesicle trafficking > post-Golgi trafficking > vesicle tethering > RAB-GTPase activities
